Aminoacyl-tRNA synthetases in Bifidobacterium longum sub infantis ATCC 15697

Genome GCF_000020425.1 (Actinomycetota); 21 of 26 orthologous groups present.

- AlaS, Alanyl-tRNA synthetase (COG0013; EC 6.1.1.7): BLON_RS08310 (WP_012577917.1, 892 aa)
- ArgS, Arginyl-tRNA synthetase (COG0018; EC 6.1.1.19): BLON_RS12005 (WP_012578546.1, 620 aa)
- AspS, Aspartyl-tRNA synthetase (COG0173; EC 6.1.1.12): BLON_RS03580 (WP_007053205.1, 599 aa)
- CysS, Cysteinyl-tRNA synthetase (COG0215; EC 6.1.1.16): BLON_RS02030 (WP_012576816.1, 549 aa)
- GatA, Asp-tRNAAsn/Glu-tRNAGln amidotransferase A subunit or related amidase (COG0154; EC 6.3.5.7): BLON_RS01355 (WP_012576700.1, 513 aa)
- GatB, Asp-tRNAAsn/Glu-tRNAGln amidotransferase B subunit (COG0064): BLON_RS01360 (WP_007051530.1, 499 aa)
- GatC, Asp-tRNAAsn/Glu-tRNAGln amidotransferase C subunit (COG0721): BLON_RS01350 (WP_011068473.1, 99 aa)
- GRS1, Glycyl-tRNA synthetase (COG0423; EC 6.1.1.14): BLON_RS04035 (WP_012577182.1, 490 aa)
- HisS, Histidyl-tRNA synthetase (COG0124; EC 6.1.1.21): BLON_RS03575 (WP_012577096.1, 466 aa)
- IleS, Isoleucyl-tRNA synthetase (COG0060; EC 6.1.1.5): BLON_RS03315 (WP_012577051.1, 1103 aa)
- LeuS, Leucyl-tRNA synthetase (COG0495; EC 6.1.1.4): BLON_RS05115 (WP_012577371.1, 987 aa)
- LysU, Lysyl-tRNA synthetase (class II) (COG1190; EC 6.1.1.6): BLON_RS11160 (WP_014485148.1, 559 aa)
- MetG, Methionyl-tRNA synthetase (COG0143; EC 6.1.1.10): BLON_RS12540 (WP_012578647.1, 621 aa)
- PheS, Phenylalanyl-tRNA synthetase alpha subunit (COG0016; EC 6.1.1.20): BLON_RS09795 (WP_014485060.1, 351 aa)
- PheT, Phenylalanyl-tRNA synthetase beta subunit (COG0072; EC 6.1.1.20): BLON_RS09790 (WP_012578169.1, 869 aa)
- ProS, Prolyl-tRNA synthetase (COG0442; EC 6.1.1.15): BLON_RS03000 (WP_012576991.1, 604 aa)
- SerS, Seryl-tRNA synthetase (COG0172; EC 6.1.1.11): BLON_RS11255 (WP_012578440.1, 428 aa)
- TrpS, Tryptophanyl-tRNA synthetase (COG0180; EC 6.1.1.2): BLON_RS00345 (WP_012576516.1, 363 aa)
- TyrS, Tyrosyl-tRNA synthetase (COG0162; EC 6.1.1.1): BLON_RS09710 (WP_007051155.1, 440 aa)
- ThrS, Threonyl-tRNA synthetase (COG0441; EC 6.1.1.3): BLON_RS05855 (WP_012577501.1, 677 aa)
- ValS, Valyl-tRNA synthetase (COG0525; EC 6.1.1.9): BLON_RS01435 (WP_012576712.1, 911 aa)
Not found in this genome: AsnS (COG0017), GlyS (COG0751), GlyQ (COG0752), LysS (COG1384), SepRS (COG2024)
